# KLHL42
Organism: Homo sapiens
Evidence: text mining, prediction, high-throughput screens or automatic expansion of pathway diagrams; not curated as such by hand
Identifier: Q9P2K6
Protein name: Kelch-like protein 42

Text-mined or predicted regulation:
- Transcription factors without a cited paper, each regulates transcription of KLHL42: CEBPA, E2F4, EGR1, ETS1, STAT1, TFAP2C [PAZAR, DoRothEA confidence D]; E2F1 [ENCODE-proximal]